D-ribose degradation in Xenorhabdus miraniensis

Class: Carbohydrate metabolism. Proteins placed by automatic annotation (unreviewed entries).

Sub-pathway: D-ribose 5-phosphate from beta-D-ribopyranose
Step 2 of 2: ribokinase (EC 2.7.1.15). Genes: rbsK (Xmir_00604, A0A2D0JVM7)
  D-ribose + ATP = D-ribose 5-phosphate + ADP + H(+) [RHEA:13697]
